CTP biosynthesis via salvage pathway in Coleophoma cylindrospora

Class: Pyrimidine metabolism. Proteins placed by automatic annotation (unreviewed entries).

Sub-pathway: CTP from cytidine
Step 1 of 3: uridine/cytidine kinase (EC 2.7.1.48). Genes: BP6252_08606 (A0A3D8R6G6)
  uridine + ATP = UMP + ADP + H(+) [RHEA:16825]
  cytidine + ATP = CMP + ADP + H(+) [RHEA:24674]
